Valine, leucine and isoleucine degradation in Candidatus Gastranaerophilales bacterium x14 (metagenomic species pangenome msp_0130)
Subsystem of Gut microbiome atlas model msp_0130, a genome-scale metabolic model of Candidatus Gastranaerophilales bacterium x14 (metagenomic species pangenome msp_0130). It holds 6 reactions.
The model file names no subsystems; reactions are grouped by the subsystem or pathway that their identifiers have in BiGG, VMH, KEGG or MetaCyc, so a group may be only a fragment of its pathway.

1. (R)-2-Methyl-3-oxopropanoyl-CoA CoA-carbonylmutase, EC 5.4.99.2
   L-methylmalonyl-CoA <-> Succinyl-CoA  (cytosol)

2. L-Leucine:2-oxoglutarate aminotransferase, EC 2.6.1.42, 2.6.1.6, 2.6.1.67
   2-Oxoglutarate + L-Leucine <-> L-Glutamate + 4MOP  (cytosol)

3. L-Valine:2-oxoglutarate aminotransferase, EC 2.6.1.42, 2.6.1.6
   2-Oxoglutarate + L-Valine <-> L-Glutamate + 3-Methyl-2-oxobutanoate  (cytosol)

4. L-Isoleucine:2-oxoglutarate aminotransferase, EC 2.6.1.42
   2-Oxoglutarate + L-Isoleucine <-> L-Glutamate + 3MOP  (cytosol)

5. (R)-2-Methyl-3-oxopropanoyl-CoA 2-epimerase, EC 5.1.99.1
   L-methylmalonyl-CoA <-> D-methylmalonyl-CoA  (cytosol)

6. (S)-Methylmalonate semialdehyde:NAD+ oxidoreductase, EC 1.2.1.3
   H2O + NAD + 3-Oxo-2-methylpropanoate -> NADH + 2 H+ + Methylmalonate  (cytosol)